Organism: Planotetraspora phitsanulokensis. Proteins placed by automatic annotation (unreviewed entries).

Member: aconitate hydratase (EC 4.2.1.3). Genes: Pph01_33530 (A0A8J3U515)
  citrate = D-threo-isocitrate [RHEA:10336]
Member: 3-isopropylmalate dehydratase (EC 4.2.1.33). Genes: leuC (Pph01_51480, A0A8J3XGG8)
  (2R,3S)-3-isopropylmalate = (2S)-2-isopropylmalate [RHEA:32287]

Pathway: propanoate degradation (organic acid metabolism) in Planotetraspora phitsanulokensis.
